Pentose phosphate pathway in Marinobacterium halophilum

Class: Carbohydrate degradation. Proteins placed by automatic annotation (unreviewed entries).

Sub-pathway: D-ribose 5-phosphate from D-ribulose 5-phosphate (non-oxidative stage)
Step 1 of 1: ribose-5-phosphate isomerase (EC 5.3.1.6). Genes: rpiA (CLV44_108134, A0A2P8EY66)
  aldehydo-D-ribose 5-phosphate = D-ribulose 5-phosphate [RHEA:14657]

Sub-pathway: D-glyceraldehyde 3-phosphate and beta-D-fructose 6-phosphate from D-ribose 5-phosphate and D-xylulose 5-phosphate (non-oxidative stage)
Step 2 of 3: transaldolase (EC 2.2.1.2). Genes: tal (CLV44_113113, A0A2P8EV20)
  D-sedoheptulose 7-phosphate + D-glyceraldehyde 3-phosphate = D-erythrose 4-phosphate + beta-D-fructose 6-phosphate [RHEA:17053]
